MapMan bin: Carbohydrate metabolism > nucleotide sugar biosynthesis > UDP-L-arabinose biosynthesis > UDP-L-arabinose mutase
Species: Vanilla planifolia
Database: MapMan bin assignment (PLAZA 5.0)
Identifier: 3.13.7.3
Parent bin: Carbohydrate metabolism > nucleotide sugar biosynthesis > UDP-L-arabinose biosynthesis

Genes assigned to this bin (5):
HPP92_007842, HPP92_011794, HPP92_012263, HPP92_023595, HPP92_023612
